One subsystem of EMBL GEMs Pseudoalteromonas denitrificans DSM 6059, a genome-scale metabolic model of Pseudoalteromonas denitrificans DSM 6059: 6 reactions and 5 genes.
The model file names no subsystems; reactions are grouped by the subsystem or pathway that their identifiers have in BiGG, VMH, KEGG or MetaCyc, so a group may be only a fragment of its pathway.

1. Palmitoyl CoA desaturase  n C160CoA   n C161CoA, EC 1.14.19.1
   H+ + NADPH + O2 + Palmitoyl-CoA (n-C16:0CoA) → 2 H2O + Hexadecenoyl-CoA (n-C16:1CoA) + NADP+  (cytosol)
   Genes: WP_091991362.1

2. Stearoyl CoA desaturase  n C180CoA   n C181CoA, EC 1.14.19.1
   H+ + NADPH + O2 + Stearoyl-CoA (n-C18:0CoA) → 2 H2O + NADP+ + Octadecenoyl-CoA (n-C18:1CoA)  (cytosol)
   Genes: WP_091991362.1

3. Fatty acid oxidation (tetradecanoate)
   ATP + 7 CoA + 6 FAD + 6 H2O + 6 NAD+ + Tetradecanoate (n-C14:0) → 7 Acetyl-CoA + AMP + 6 FADH2 + 6 H+ + 6 NADH + Diphosphate  (cytosol)
   Genes: WP_091980907.1 and WP_091982965.1 and WP_091982968.1 and WP_091985059.1

4. Fatty acid oxidation (n-C16:0)
   ATP + 8 CoA + 7 FAD + 7 H2O + Hexadecanoate (n-C16:0) + 7 NAD+ → 8 Acetyl-CoA + AMP + 7 FADH2 + 7 H+ + 7 NADH + Diphosphate  (cytosol)
   Genes: WP_091980907.1 and WP_091982965.1 and WP_091982968.1 and WP_091985059.1

5. Fatty acid oxidation (octadecanoate)
   ATP + 9 CoA + 8 FAD + 8 H2O + 8 NAD+ + Octadecanoate (n-C18:0) → 9 Acetyl-CoA + AMP + 8 FADH2 + 8 H+ + 8 NADH + Diphosphate  (cytosol)
   Genes: WP_091980907.1 and WP_091982965.1 and WP_091982968.1 and WP_091985059.1

6. PLCD
   H2O + Phosphatidyl 1D myo inositol → 1,2-Diacyl-sn-glycerol (dihexadecanoyl, n-C16:0) + H+ + 1D-myo-Inositol 1-phosphate  (cytosol)

Subsystem: Fatty Acid Metabolism